Organism: Gossypium hirsutum
Source: MapMan bin assignment (PLAZA 5.0)

Genes assigned to this bin (6):
Gohir.D07G208800, Gohir.D11G141200, Gohir.A11G135000, Gohir.D08G056700, Gohir.A08G046200, Gohir.A07G202600

MapMan bin: Photosynthesis > photophosphorylation > photosystem I > PS-I complex > component PsaE
Identifier: 1.1.4.2.5
Parent bin: Photosynthesis > photophosphorylation > photosystem I > PS-I complex
